Organism: Olpidium bornovanus. Proteins placed by automatic annotation (unreviewed entries).

Sub-pathway: AMP from IMP
Step 1 of 2: adenylosuccinate synthase (EC 6.3.4.4). Genes: BJ554DRAFT_5437 (A0A8H8DL15)
  IMP + L-aspartate + GTP = N(6)-(1,2-dicarboxyethyl)-AMP + GDP + phosphate + 2 H(+) [RHEA:15753]

Pathway: AMP biosynthesis via de novo pathway (purine metabolism) in Olpidium bornovanus.
